One subsystem of EMBL GEMs Thermaerobacter subterraneus DSM 13965, a genome-scale metabolic model of Thermaerobacter subterraneus DSM 13965: 3 reactions and 4 genes.
The model file names no subsystems; reactions are grouped by the subsystem or pathway that their identifiers have in BiGG, VMH, KEGG or MetaCyc, so a group may be only a fragment of its pathway.

1. 2-oxoglutarate synthase (rev), EC 1.2.7.3
   2-Oxoglutarate + CoA + H+ + Oxidized ferredoxin → CO2 + Succinyl-CoA + Reduced ferredoxin  (cytosol)
   Genes: WP_006903703.1 and WP_006903704.1

2. Pyruvate carboxylase, EC 6.4.1.1
   ATP + Bicarbonate + Pyruvate → ADP + H+ + Oxaloacetate + Phosphate  (cytosol)
   Genes: WP_006903754.1

3. Pyruvate dehydrogenase (dihydrolipoamide dehydrogenase) reversible, EC 1.8.1.4
   NAD+ + Dihydrolipoamide → H+ + NADH + Lipoamide  (cytosol)
   Genes: WP_006903462.1

Subsystem: TCA cycle